Pentose and glucuronate interconversions in unclassified Clostridiales 4 (metagenomic species pangenome msp_0556)
Subsystem of Gut microbiome atlas model msp_0556, a genome-scale metabolic model of unclassified Clostridiales 4 (metagenomic species pangenome msp_0556). It holds 8 reactions.
The model file names no subsystems; reactions are grouped by the subsystem or pathway that their identifiers have in BiGG, VMH, KEGG or MetaCyc, so a group may be only a fragment of its pathway.

1. D-xylose:NADP+ 1-oxidoreductase, EC 1.1.1.179
   NADP + Xylose ⇌ NADPH + H+ + D-Xylonolactone  (cytosol)

2. 2-Dehydro-3-deoxy-D-gluconate:NAD+ 5-oxidoreductase, EC 1.1.1.125, 1.1.1.127
   NADH + H+ + 2,5-Diketo-3-deoxy-D-gluconate → NAD + 2-keto-3-deoxygluconate  (cytosol)

3. ATP:L-rhamnulose 1-phosphotransferase, EC 2.7.1.5
   ATP + L-Lyxulose ⇌ ADP + L-Xylulose 1-phosphate  (cytosol)

4. D-mannonate hydro-lyase, EC 4.2.1.8
   D-Mannonate → H2O + 2-keto-3-deoxygluconate  (cytosol)

5. rxn05122, EC 3.2.1.67
   H2O + Digalacturonate → 2 D-Galacturonate  (cytosol)

6. D-Galacturonate ketol-isomerase, EC 5.3.1.12
   D-Galacturonate ⇌ D-Tagaturonate  (cytosol)

7. beta-D-Glucuronoside glucuronosohydrolase, EC 3.2.1.31
   H2O + Glucuronide → Alcohol + Glucuronate  (cytosol)

8. D-Glucuronate ketol-isomerase, EC 5.3.1.12
   Glucuronate ⇌ D-Fructuronate  (cytosol)